Transport in Pseudoruegeria aquimaris CECT 7680
Subsystem of EMBL GEMs Pseudoruegeria aquimaris CECT 7680, a genome-scale metabolic model of Pseudoruegeria aquimaris CECT 7680. It holds 58 reactions and 57 genes.
The model file names no subsystems; reactions are grouped by the subsystem or pathway that their identifiers have in BiGG, VMH, KEGG or MetaCyc, so a group may be only a fragment of its pathway.

1. 2 Phosphoglycolate transport inout via proton symport (2PGLYCt6)
   H+ [extracellular space] + 2-Phosphoglycolate [extracellular space] ⇌ 2-Phosphoglycolate [cytosol] + H+ [cytosol]

2. 3  AMP transport inout via proton symport (3AMPt6)
   3'-AMP [extracellular space] + H+ [extracellular space] ⇌ H+ [cytosol] + 3'-AMP [cytosol]

3. 3  CMP transport in via proton symport (3CMPt6)
   3'-cmp [extracellular space] + H+ [extracellular space] ⇌ H+ [cytosol] + 3'-cmp [cytosol]

4. Guanosine 3  phsophate transport inout via proton symport (3GMPt6)
   3'-GMP [extracellular space] + H+ [extracellular space] ⇌ H+ [cytosol] + 3'-GMP [cytosol]

5. 3  UMP transport in via proton symport (3UMPt6)
   3'-UMP [extracellular space] + H+ [extracellular space] ⇌ H+ [cytosol] + 3'-UMP [cytosol]

6. Cadmium transport out via ABC system (CD2abc1), EC 3.6.3.46
   ATP [cytosol] + Cadmium [cytosol] + H2O [cytosol] → ADP [cytosol] + H+ [cytosol] + Phosphate [cytosol] + Cadmium [extracellular space]
   Genes: WP_085870036.1

7. Cadminum transport out via antiport (CD2t4)
   Cadmium [cytosol] + H+ [extracellular space] + Potassium [extracellular space] → H+ [cytosol] + Potassium [cytosol] + Cadmium [extracellular space]
   Genes: WP_008327361.1

8. Choline sulfate transport in via ABC system (CHOLSabc_1)
   ATP [cytosol] + H2O [cytosol] + Choline sulfate [extracellular space] → ADP [cytosol] + H+ [cytosol] + Phosphate [cytosol] + Choline sulfate [cytosol]

9. Citrate transport in via Ni complex (CITt12)
   Citrate [extracellular space] + H+ [extracellular space] + Nickel [extracellular space] → Citrate [cytosol] + H+ [cytosol] + Nickel [cytosol]

10. Copper export via ATPase (Cut1), EC 3.6.3.4
   ATP [cytosol] + Cu2+ [cytosol] + H2O [cytosol] → ADP [cytosol] + H+ [cytosol] + Phosphate [cytosol] + Cu2+ [extracellular space]
   Genes: WP_085866882.1

11. Diacetyl transport out via proton antiport (DACTt3)
   H+ [extracellular space] + Diacetyl [cytosol] → H+ [cytosol] + Diacetyl [extracellular space]

12. D-alanine transport via proton symport (DALAt2r)
   D-Alanine [extracellular space] + H+ [extracellular space] ⇌ D-Alanine [cytosol] + H+ [cytosol]
   Genes: WP_085868063.1

13. Dextrin transport in via proton symport (DEXTRINt2)
   H+ [extracellular space] + Dextrin [extracellular space] → H+ [cytosol] + Dextrin [cytosol]

14. Iron (II) transport via ABC system (FE2abc)
   ATP [cytosol] + H2O [cytosol] + Fe2+ [extracellular space] → ADP [cytosol] + Fe2+ [cytosol] + H+ [cytosol] + Phosphate [cytosol]
   Genes: WP_085867244.1

15. D-fructose transport via PEP:Pyr PTS (FRUpts)
   Phosphoenolpyruvate [cytosol] + D-Fructose [extracellular space] → D-Fructose 1-phosphate [cytosol] + Pyruvate [cytosol]
   Genes: WP_085867647.1

16. D-galactonate transport via proton symport, reversible (GALCTNt2r)
   D-Galactonate [extracellular space] + H+ [extracellular space] ⇌ D-Galactonate [cytosol] + H+ [cytosol]

17. Galactarate transport in via proton symport (GALCTRt2)
   H+ [extracellular space] + D Galactarate [extracellular space] → H+ [cytosol] + D Galactarate [cytosol]

18. D-glucose transport via ABC system (GLCabc), EC 3.6.3.17
   ATP [cytosol] + H2O [cytosol] + D-Glucose [extracellular space] → ADP [cytosol] + D-Glucose [cytosol] + H+ [cytosol] + Phosphate [cytosol]
   Genes: WP_085868301.1 and WP_085868960.1 and WP_085869245.1

19. L-glutamine transport via ABC system (GLNabc), EC 3.6.3.21
   ATP [cytosol] + H2O [cytosol] + L-Glutamine [extracellular space] → ADP [cytosol] + L-Glutamine [cytosol] + H+ [cytosol] + Phosphate [cytosol]
   Genes: WP_085867859.1 and WP_085868019.1 and WP_085868875.1

20. L-glutamate transport via ABC system (GLUabc), EC 3.6.3.21
   ATP [cytosol] + H2O [cytosol] + L-Glutamate [extracellular space] → ADP [cytosol] + L-Glutamate [cytosol] + H+ [cytosol] + Phosphate [cytosol]
   Genes: WP_085867293.1 and WP_085868875.1

21. Glycine transport via ABC system (GLYabcpp)
   ATP [cytosol] + H2O [cytosol] + Glycine [periplasm] → ADP [cytosol] + Glycine [cytosol] + H+ [cytosol] + Phosphate [cytosol]
   Genes: WP_085868433.1 and WP_085868434.1 and WP_085868435.1 and WP_085868436.1

22. Glycine betaine transport via proton symport, reversible (GLYBt2r)
   Glycine betaine [extracellular space] + H+ [extracellular space] ⇌ Glycine betaine [cytosol] + H+ [cytosol]
   Genes: WP_085868339.1

23. Sn-Glycerol 3-phosphate transport via ABC system (GLYC3Pabc), EC 3.6.3.20
   ATP [cytosol] + H2O [cytosol] + Glycerol 3-phosphate [extracellular space] → ADP [cytosol] + Glycerol 3-phosphate [cytosol] + H+ [cytosol] + Phosphate [cytosol]
   Genes: WP_085868944.1 and WP_085868945.1 and WP_085868946.1 and WP_085868947.1

24. Hexadecanoate transport via proton symport (HDCAt2pp)
   H+ [periplasm] + Hexadecanoate (n-C16:0) [periplasm] → H+ [cytosol] + Hexadecanoate (n-C16:0) [cytosol]
   Genes: WP_085868582.1

25. Hexanesulfonate transport via ABC system (HEXSabc)
   ATP [cytosol] + H2O [cytosol] + Hexanesulfonate [extracellular space] → ADP [cytosol] + H+ [cytosol] + Phosphate [cytosol] + Hexanesulfonate [cytosol]

26. Mercury transport (HGt)
   Hg2+ [extracellular space] ⇌ Hg2+ [cytosol]

27. Inositol transport in via proton symport (INSTt2)
   H+ [extracellular space] + Myo-Inositol [extracellular space] ⇌ H+ [cytosol] + Myo-Inositol [cytosol]

28. L lysine transport out via proton antiport reversible (LYSt3r)
   L-Lysine [cytosol] + H+ [extracellular space] → H+ [cytosol] + L-Lysine [extracellular space]
   Genes: WP_085869810.1

29. D malate transport in via proton symport (MAL_Dt2)
   H+ [extracellular space] + D-Malate [extracellular space] → H+ [cytosol] + D-Malate [cytosol]

30. Maltose transport via ABC system (MALTabc), EC 3.6.3.19
   ATP [cytosol] + H2O [cytosol] + Maltose [extracellular space] → ADP [cytosol] + H+ [cytosol] + Maltose [cytosol] + Phosphate [cytosol]
   Genes: WP_085868301.1 and WP_085868960.1 and WP_085869245.1

31. MALTHPabc
   ATP [cytosol] + H2O [cytosol] + Maltoheptaose [extracellular space] → ADP [cytosol] + H+ [cytosol] + Maltoheptaose [cytosol] + Phosphate [cytosol]
   Genes: WP_085868301.1 and WP_085868960.1 and WP_085869245.1

32. MAN1P transport inout via proton symport (MAN1Pt6)
   H+ [extracellular space] + D-Mannose 1-phosphate [extracellular space] ⇌ H+ [cytosol] + D-Mannose 1-phosphate [cytosol]

33. Mannotetraose transport via ABC transporter (MANTTRabc)
   ATP [cytosol] + H2O [cytosol] + Mannotetraose [extracellular space] → ADP [cytosol] + H+ [cytosol] + Phosphate [cytosol] + Mannotetraose [cytosol]

34. Magnesium transport in/out via permease (no H+) (MGt5)
   Magnesium [extracellular space] → Magnesium [cytosol]
   Genes: WP_085866987.1 or WP_085870069.1

35. NADH: quinone oxidoreductas, NQR-type (NADHNQR)
   4 H+ [cytosol] + Sodium [cytosol] + Nicotinamide adenine dinucleotide - reduced [cytosol] + Ubiquinone-8 [cytosol] → Nicotinamide adenine dinucleotide [cytosol] + Ubiquinol-8 [cytosol] + 3 H+ [periplasm] + Sodium [periplasm]
   Genes: WP_085868729.1 and WP_085868730.1 and WP_085868731.1 and WP_085868732.1 and WP_085868733.1 and WP_085868734.1

36. Ammonia ireversible transport (periplasm) (NH4tpp_1)
   H+ [periplasm] + Ammonium [periplasm] → H+ [cytosol] + Ammonium [cytosol]
   Genes: WP_085869928.1

37. Octadecanoate transport via proton symport (OCDCAt2pp)
   H+ [periplasm] + Octadecanoate (n-C18:0) [periplasm] → H+ [cytosol] + Octadecanoate (n-C18:0) [cytosol]
   Genes: WP_085869924.1

38. Octadecenoate transport via proton symport (OCDCEAt2pp)
   H+ [periplasm] + Octadecenoate (n-C18:1) [periplasm] → H+ [cytosol] + Octadecenoate (n-C18:1) [cytosol]
   Genes: WP_085869924.1

39. Phosphate transport via ABC system (PIabc), EC 3.6.3.27
   ATP [cytosol] + H2O [cytosol] + Phosphate [extracellular space] → ADP [cytosol] + H+ [cytosol] + 2 Phosphate [cytosol]
   Genes: WP_085868054.1

40. Phosphate transport in/out via three Na+ symporter (PIt7)
   3 Sodium [extracellular space] + Phosphate [extracellular space] → 3 Sodium [cytosol] + Phosphate [cytosol]
   Genes: WP_085868941.1

41. Putrescine transport via ABC system (PTRCabc), EC 3.6.3.31
   ATP [cytosol] + H2O [cytosol] + Putrescine [extracellular space] → ADP [cytosol] + H+ [cytosol] + Phosphate [cytosol] + Putrescine [cytosol]
   Genes: WP_085868399.1 and WP_085868400.1 and WP_085868401.1 and WP_085868481.1

42. Agmatine/putrescine antiporter (periplasm) (AGMPTRCtpp)
   Putrescine [cytosol] + Agmatine [periplasm] ⇌ Agmatine [cytosol] + Putrescine [periplasm]

43. Raffinose transport in via proton symport (RAFFINt2)
   H+ [extracellular space] + Raffinose [extracellular space] → H+ [cytosol] + Raffinose [cytosol]

44. D-ribose transport via ABC system (RIBabc), EC 3.6.3.17
   ATP [cytosol] + H2O [cytosol] + D-Ribose [extracellular space] → ADP [cytosol] + H+ [cytosol] + Phosphate [cytosol] + D-Ribose [cytosol]
   Genes: WP_085868301.1 and WP_085868960.1 and WP_085869245.1

45. Sulfate transport in via proton symport (SO4t2)
   H+ [extracellular space] + Sulfate [extracellular space] → H+ [cytosol] + Sulfate [cytosol]
   Genes: WP_085867150.1 or WP_085867838.1 or WP_085868778.1

46. Sulfur diffusion (St)
   Sulfur [extracellular space] ⇌ Sulfur [cytosol]
   Genes: none (spontaneous)

47. Sucrose ABC transporter (periplasm) (SUCRabcpp_syn)
   ATP [cytosol] + H2O [cytosol] + Sucrose [periplasm] → ADP [cytosol] + H+ [cytosol] + Phosphate [cytosol] + Sucrose [cytosol]
   Genes: WP_085868194.1 and WP_085868196.1 and WP_085868198.1 and WP_085869694.1

48. Sulfate transport via ABC system (SULabc), EC 3.6.3.25
   ATP [cytosol] + H2O [cytosol] + Sulfate [extracellular space] → ADP [cytosol] + H+ [cytosol] + Phosphate [cytosol] + Sulfate [cytosol]
   Genes: WP_085868778.1

49. Tartrate/succinate antiporter (TARTRt7)
   Succinate [cytosol] + L-tartrate [extracellular space] ⇌ L-tartrate [cytosol] + Succinate [extracellular space]

50. Taurine transport via ABC system (TAURabc), EC 3.6.3.36
   ATP [cytosol] + H2O [cytosol] + Taurine [extracellular space] → ADP [cytosol] + H+ [cytosol] + Phosphate [cytosol] + Taurine [cytosol]
   Genes: WP_085869103.1 and WP_085869104.1 and WP_085869105.1

51. Trehalose  transport via ABC system (TREabc)
   ATP [cytosol] + H2O [cytosol] + Trehalose [extracellular space] → ADP [cytosol] + H+ [cytosol] + Phosphate [cytosol] + Trehalose [cytosol]
   Genes: WP_085868301.1 and WP_085868960.1 and WP_085869245.1

52. Trehalose transport via PEP:Pyr PTS (TREpts), EC 2.7.1.69
   Phosphoenolpyruvate [cytosol] + Trehalose [extracellular space] → Pyruvate [cytosol] + Alpha,alpha'-Trehalose 6-phosphate [cytosol]

53. Thiosulfate transport via ABC system (TSULabc), EC 3.6.3.25
   ATP [cytosol] + H2O [cytosol] + Thiosulfate [extracellular space] → ADP [cytosol] + H+ [cytosol] + Phosphate [cytosol] + Thiosulfate [cytosol]
   Genes: WP_085868778.1

54. Xanthine transport in via proton symport (XANt2)
   H+ [extracellular space] + Xanthine [extracellular space] → H+ [cytosol] + Xanthine [cytosol]
   Genes: WP_085869335.1

55. D-xylose transport via ABC system (XYLabc)
   ATP [cytosol] + H2O [cytosol] + D-Xylose [extracellular space] → ADP [cytosol] + H+ [cytosol] + Phosphate [cytosol] + D-Xylose [cytosol]
   Genes: (WP_085867432.1 and WP_085869717.1 and WP_085869718.1) or (WP_085868301.1 and WP_085868960.1 and WP_085869245.1) or (WP_085868328.1 and WP_085868329.1 and WP_085869125.1)

56. Zinc transport out via antiport (ZN2t4)
   Zinc [cytosol] + H+ [extracellular space] + Potassium [extracellular space] → H+ [cytosol] + Potassium [cytosol] + Zinc [extracellular space]
   Genes: WP_008327361.1

57. Butanediol transport inout via proton symport (BTDt6_RR)
   H+ [extracellular space] + R R 2 3 Butanediol [extracellular space] → H+ [cytosol] + R R 2 3 Butanediol [cytosol]

58. R R  butanediol transport (BTDt_RR)
   R R 2 3 Butanediol [cytosol] ⇌ R R 2 3 Butanediol [extracellular space]

Genes: WP_085870036.1, WP_008327361.1, WP_085866882.1, WP_085868063.1, WP_085867244.1, WP_085867647.1, WP_085868301.1, WP_085868960.1, WP_085869245.1, WP_085867859.1, WP_085868019.1, WP_085868875.1, WP_085867293.1, WP_085868433.1, WP_085868434.1, WP_085868435.1, WP_085868436.1, WP_085868339.1, WP_085868944.1, WP_085868945.1, WP_085868946.1, WP_085868947.1, WP_085868582.1, WP_085869810.1, WP_085866987.1, WP_085870069.1, WP_085868729.1, WP_085868730.1, WP_085868731.1, WP_085868732.1, WP_085868733.1, WP_085868734.1, WP_085869928.1, WP_085869924.1, WP_085868054.1, WP_085868941.1, WP_085868399.1, WP_085868400.1, WP_085868401.1, WP_085868481.1, WP_085867150.1, WP_085867838.1, WP_085868778.1, WP_085868194.1, WP_085868196.1, WP_085868198.1, WP_085869694.1, WP_085869103.1, WP_085869104.1, WP_085869105.1, WP_085869335.1, WP_085867432.1, WP_085869717.1, WP_085869718.1, WP_085868328.1, WP_085868329.1, WP_085869125.1